Fructose and mannose metabolism - Trueperella bialowiezensis
KEGG pathway tbw00051
Organism: Trueperella bialowiezensis (Prokaryotes > Bacteria > Actinomycetota > Trueperella)
Derived from the reference map by orthology, which does not show that the pathway is active here.
Class: Metabolism > Carbohydrate metabolism

[GDP-Man biosynthesis, Fru-6P => GDP-Man (module M01000, complete in this genome)]
1) D-Fructose 6-phosphate <=> D-Mannose 6-phosphate. D-Mannose 6-phosphate <=> D-Fructose 6-phosphate (R00772, EC 5.3.1.8). Catalysed by mannose-6-phosphate isomerase: manA (NCTC13354_00793).
2) D-Mannose 6-phosphate <=> D-Mannose 1-phosphate (R01818, EC 5.4.2.8). Catalysed by phosphomannomutase: NCTC13354_01661.
3) D-Mannose 1-phosphate => GDP-mannose. GTP + D-Mannose 1-phosphate <=> Diphosphate + GDP-mannose (R00885, EC 2.7.7.13). Catalysed by mannose-1-phosphate guanylyltransferase: manC1 (NCTC13354_01653).

[Further reactions]
D-Fructose => D-Fructose 6-phosphate. ATP + D-Fructose <=> ADP + D-Fructose 6-phosphate (R00760, EC 2.7.1.4). Catalysed by fructokinase: rbsK (NCTC13354_00688).
D-Fructose 6-phosphate => D-Fructose 1,6-bisphosphate. ATP + D-Fructose 6-phosphate <=> ADP + D-Fructose 1,6-bisphosphate (R00756, EC 2.7.1.11). Catalysed by 6-phosphofructokinase 1: pfkA (NCTC13354_00460).
D-Fructose 6-phosphate <=> D-Fructose 1,6-bisphosphate. Diphosphate + D-Fructose 6-phosphate <=> Orthophosphate + D-Fructose 1,6-bisphosphate (R00764, EC 2.7.1.90). Catalysed by diphosphate-dependent phosphofructokinase: pfp (NCTC13354_00210).
D-Fructose 1,6-bisphosphate <=> D-Glyceraldehyde 3-phosphate. D-Fructose 1,6-bisphosphate <=> Glycerone phosphate + D-Glyceraldehyde 3-phosphate (R01068, EC 4.1.2.13). Catalysed by fructose-bisphosphate aldolase, class II: fba (NCTC13354_01288).
D-Glyceraldehyde 3-phosphate <=> Glycerone phosphate (R01015, EC 5.3.1.1). Catalysed by triosephosphate isomerase (TIM): tpiA (NCTC13354_00084).
D-Fructose 1-phosphate <=> Glycerone phosphate + D-Glyceraldehyde (R02568, EC 4.1.2.13). Catalysed by fructose-bisphosphate aldolase, class II: fba.
D-Allose 6-phosphate <=> D-Allulose 6-phosphate (R09030, EC 5.3.1.6). Catalysed by ribose 5-phosphate isomerase B: rpiB (NCTC13354_00421).
D-Allulose 6-phosphate <=> D-Fructose 6-phosphate (R09031, EC 5.1.3.-). Catalysed by D-allulose-6-phosphate 3-epimerase: alsE (NCTC13354_00478).

[Modules complete in this genome]
GDP-Man biosynthesis, Fru-6P => GDP-Man (M01000)
